# D-Amino acid metabolism - Oenococcus oeni
KEGG pathway ooe00470
Organism: Oenococcus oeni (Prokaryotes > Bacteria > Bacilli > Oenococcus)
The steps and any description are KEGG's general ones. This genome's genes are matched to them by orthology.
Class: Metabolism > Metabolism of other amino acids

[Reactions]
L-Alanine <=> D-Alanine (R00401, EC 5.1.1.1). Catalysed by alanine racemase: OEOE_1641.
D-Alanine => D-Alanyl-D-alanine. ATP + 2 D-Alanine <=> ADP + Orthophosphate + D-Alanyl-D-alanine (R01150, EC 6.3.2.4). Catalysed by D-alanine-D-alanine ligase: OEOE_0672.
D-Alanine => O-D-Alanyl-poly(ribitol phosphate). ATP + D-Alanine + Poly(ribitol phosphate) <=> AMP + Diphosphate + O-D-Alanyl-poly(ribitol phosphate) (R02718, EC 6.1.1.13). Catalysed by D-alanine--poly(phosphoribitol) ligase subunit 2: OEOE_0287.
L-Aspartate <=> D-Aspartate (R00491, EC 5.1.1.13). Catalysed by aspartate racemase: OEOE_1048.
D-Glutamine => D-Glutamate. D-Glutamine + H2O <=> D-Glutamate + Ammonia (R01579, EC 3.5.1.2). Catalysed by phosphoribosylformylglycinamidine synthase subunit PurQ / glutaminase: OEOE_1134.
D-Glutamate => UDP-N-acetylmuramoyl-L-alanyl-D-glutamate. ATP + UDP-N-acetylmuramoyl-L-alanine + D-Glutamate <=> ADP + Orthophosphate + UDP-N-acetylmuramoyl-L-alanyl-D-glutamate (R02783, EC 6.3.2.9). Catalysed by UDP-N-acetylmuramoylalanine--D-glutamate ligase: OEOE_1147.
N-Acetyl-D-glutamate <=> N-Acetyl-L-glutamate (R13097, EC 5.1.1.25). Catalysed by L-Ala-D/L-Glu epimerase / N-acetyl-D-glutamate racemase: OEOE_1068.
L-Glutamate <=> D-Glutamate (R00260, EC 5.1.1.3). Catalysed by glutamate racemase: OEOE_0680.
D-Serine <=> Pyruvate. D-Serine <=> Pyruvate + Ammonia (R00221, EC 4.3.1.18). Catalysed by D-serine dehydratase: OEOE_0657.
meso-2,6-Diaminoheptanedioate => L-Lysine. meso-2,6-Diaminoheptanedioate <=> L-Lysine + CO2 (R00451, EC 4.1.1.20). Catalysed by diaminopimelate decarboxylase: OEOE_0771.
